Lipoprotein biosynthesis (diacylglyceryl transfer) in Candidatus Hoaglandella endobia

Class: Protein modification. Proteins placed by automatic annotation (unreviewed entries).

Member: phosphatidylglycerol--prolipoprotein diacylglyceryl transferase (EC 2.5.1.145). Genes: lgt (TPER_HE00222, A0A143WW68)
  L-cysteinyl-[prolipoprotein] + a 1,2-diacyl-sn-glycero-3-phospho-(1'-sn-glycerol) = an S-1,2-diacyl-sn-glyceryl-L-cysteinyl-[prolipoprotein] + sn-glycerol 1-phosphate + H(+) [RHEA:56712]
